# Coenzyme metabolism > chlorophyll metabolism > chlorophyll catabolism > chlorophyll dephytylase (CLD)

Organism: Avicennia marina
Source: MapMan bin assignment (PLAZA 5.0)

Genes assigned to this bin (1):
- MSTRG.25473

Identifier: 7.13.2.2
Parent bin: Coenzyme metabolism > chlorophyll metabolism > chlorophyll catabolism
